A KEGG organism pathway
Organism: Methylobacterium sp. 4-46 (Prokaryotes > Bacteria > Alphaproteobacteria > Methylobacterium)
Genes are placed on KEGG's reference pathway by orthology. The organism may not use every step.

Reaction sequence 1:
1. Phosphoenolpyruvate + CO2 => Oxaloacetate. Orthophosphate + Oxaloacetate <=> H2O + Phosphoenolpyruvate + CO2 (R00345, EC 4.1.1.31). Catalysed by phosphoenolpyruvate carboxylase: M446_4569, M446_6558.
2. Oxaloacetate => (S)-Malate. (S)-Malate + NAD+ <=> Oxaloacetate + NADH + H+ (R00342, EC 1.1.1.37). Catalysed by malate dehydrogenase: M446_2161.

Reaction sequence 2:
1. (S)-Malate <=> Pyruvate + CO2. (S)-Malate + NADP+ <=> Pyruvate + CO2 + NADPH + H+ (R00216, EC 1.1.1.40). Catalysed by malate dehydrogenase (oxaloacetate-decarboxylating)(NADP+): M446_1243, M446_2472, M446_6546.
2. Pyruvate => Phosphoenolpyruvate. ATP + Pyruvate + Orthophosphate <=> AMP + Phosphoenolpyruvate + Diphosphate (R00206, EC 2.7.9.1). Catalysed by pyruvate, orthophosphate dikinase: M446_2710.

Reaction sequence 3 (genes listed for only part of it):
1. CO2 + D-Ribulose 1,5-bisphosphate => 3-Phospho-D-glycerate. Reaction R00024. No gene is listed for this step.
2. 3-Phospho-D-glycerate => 3-Phospho-D-glyceroyl phosphate. ATP + 3-Phospho-D-glycerate <=> ADP + 3-Phospho-D-glyceroyl phosphate (R01512, EC 2.7.2.3). Catalysed by phosphoglycerate kinase: M446_6003.
3. 3-Phospho-D-glyceroyl phosphate => D-Glyceraldehyde 3-phosphate. D-Glyceraldehyde 3-phosphate + Orthophosphate + NAD+ <=> 3-Phospho-D-glyceroyl phosphate + NADH + H+ (R01061, EC 1.2.1.12). Catalysed by glyceraldehyde 3-phosphate dehydrogenase (phosphorylating): M446_6001.
4. D-Glyceraldehyde 3-phosphate <=> Glycerone phosphate (R01015, EC 5.3.1.1). Catalysed by triosephosphate isomerase (TIM): M446_5400.
5. D-Glyceraldehyde 3-phosphate + Glycerone phosphate => D-Fructose 1,6-bisphosphate. D-Fructose 1,6-bisphosphate <=> Glycerone phosphate + D-Glyceraldehyde 3-phosphate (R01068, EC 4.1.2.13). Catalysed by fructose-bisphosphate aldolase, class II: M446_6004.
6. D-Fructose 1,6-bisphosphate => D-Fructose 6-phosphate. D-Fructose 1,6-bisphosphate + H2O <=> D-Fructose 6-phosphate + Orthophosphate (R00762, EC 3.1.3.11). Catalysed by fructose-1,6-bisphosphatase I: M446_2282; fructose-1,6-bisphosphatase II / sedoheptulose-1,7-bisphosphatase: M446_2697.
7. D-Fructose 6-phosphate + D-Glyceraldehyde 3-phosphate <=> D-Erythrose 4-phosphate + D-Xylulose 5-phosphate (R01067, EC 2.2.1.1). Catalysed by transketolase: M446_2740, M446_2744, M446_2745, M446_3738.
8. D-Erythrose 4-phosphate + Glycerone phosphate => Sedoheptulose 1,7-bisphosphate. Sedoheptulose 1,7-bisphosphate <=> Glycerone phosphate + D-Erythrose 4-phosphate (R01829, EC 4.1.2.13). Catalysed by fructose-bisphosphate aldolase, class II: M446_6004.
9. From the product of step 7: D-Erythrose 4-phosphate + D-Fructose 6-phosphate => Sedoheptulose 7-phosphate + D-Glyceraldehyde 3-phosphate. Sedoheptulose 7-phosphate + D-Glyceraldehyde 3-phosphate <=> D-Erythrose 4-phosphate + D-Fructose 6-phosphate (R08575, EC 2.2.1.2). Catalysed by transaldolase / glucose-6-phosphate isomerase: M446_6706.
10. From the product of step 8: Sedoheptulose 1,7-bisphosphate => Sedoheptulose 7-phosphate. Sedoheptulose 1,7-bisphosphate + H2O <=> Sedoheptulose 7-phosphate + Orthophosphate (R01845, EC 3.1.3.11, 3.1.3.37). Catalysed by fructose-1,6-bisphosphatase II / sedoheptulose-1,7-bisphosphatase: M446_2697.
11. Sedoheptulose 7-phosphate + D-Glyceraldehyde 3-phosphate <=> D-Ribose 5-phosphate + D-Xylulose 5-phosphate (R01641, EC 2.2.1.1). Catalysed by transketolase: M446_2740, M446_2744, M446_2745, M446_3738.
12. D-Ribose 5-phosphate <=> D-Ribulose 5-phosphate (R01056, EC 5.3.1.6). Catalysed by ribose 5-phosphate isomerase A: M446_4777; ribose 5-phosphate isomerase B: M446_3131.
13. From the product of step 11: D-Xylulose 5-phosphate => D-Ribulose 5-phosphate. D-Ribulose 5-phosphate <=> D-Xylulose 5-phosphate (R01529, EC 5.1.3.1). Catalysed by ribulose-phosphate 3-epimerase: M446_5429.
14. D-Ribulose 5-phosphate => D-Ribulose 1,5-bisphosphate. ATP + D-Ribulose 5-phosphate <=> ADP + D-Ribulose 1,5-bisphosphate (R01523, EC 2.7.1.19). Catalysed by phosphoribulokinase: M446_2281.

Further reactions:
  Oxaloacetate => Phosphoenolpyruvate. ATP + Oxaloacetate <=> ADP + Phosphoenolpyruvate + CO2 (R00341, EC 4.1.1.49). Catalysed by phosphoenolpyruvate carboxykinase (ATP): M446_0223.

This pathway is Carbon fixation in photosynthetic organisms - Methylobacterium sp. 4-46.
KEGG pathway met00710
Class: Metabolism > Energy metabolism

Modules complete in this genome:
  CAM (Crassulacean acid metabolism), dark (M00168)
  CAM (Crassulacean acid metabolism), light (M00169)
